Protein translocation > nucleus > nucleocytoplasmic transport > nuclear pore complex (NPC) > nuclear basket > nucleoporin (NUP1/NUP136)
Eragrostis curvula, MapMan bin assignment (PLAZA 5.0)

Identifier: 23.5.1.1.5.3
Parent bin: Protein translocation > nucleus > nucleocytoplasmic transport > nuclear pore complex (NPC) > nuclear basket

Genes assigned to this bin (2):
- EJB05_01760
- EJB05_04147
